A KEGG organism pathway
Organism: Desulfosarcina widdelii (Prokaryotes > Bacteria > Thermodesulfobacteriota > Desulfosarcina)
Projected from a reference pathway through KEGG orthologs, so not all of it need apply to this organism.

## Reactions
D-Glucose 1-phosphate => dTDP-glucose. dTTP + D-Glucose 1-phosphate <=> Diphosphate + dTDP-glucose (R02328, EC 2.7.7.24). Catalysed by glucose-1-phosphate thymidylyltransferase: DSCW_04290.
dTDP-glucose => dTDP-4-oxo-6-deoxy-D-glucose. dTDP-glucose <=> dTDP-4-oxo-6-deoxy-D-glucose + H2O (R06513, EC 4.2.1.46). Catalysed by dTDP-glucose 4,6-dehydratase: rmlB (DSCW_04350).

Name of this pathway: Acarbose and validamycin biosynthesis - Desulfosarcina widdelii
KEGG pathway dwd00525
Class: Metabolism > Biosynthesis of other secondary metabolites
